A KEGG organism pathway
Organism: Luteibacter pinisoli (Prokaryotes > Bacteria > other Gammaproteobacteria > Luteibacter)
Genes are placed on KEGG's reference pathway by orthology. The organism may not use every step.

## Reactions
* Palmitoyl-CoA => Hexadecanoic acid. Palmitoyl-CoA + H2O <=> CoA + Hexadecanoic acid (R01274, EC 3.1.2.2, 3.1.2.20, 3.1.2.-). Catalysed by acyl-CoA thioesterase I: FIV34_15315; acyl-CoA thioesterase II: tesB (FIV34_07270).
* Stearoyl-CoA => Oleoyl-CoA. Stearoyl-CoA + 2 Ferrocytochrome b5 + Oxygen + 2 H+ <=> Oleoyl-CoA + 2 Ferricytochrome b5 + 2 H2O (R02222, EC 1.14.19.1). Catalysed by stearoyl-CoA desaturase (Delta-9 desaturase): FIV34_01890, FIV34_08695.
* Links Stearoyl-CoA and Oleoyl-CoA. Stearoyl-CoA + NADPH + H+ + Oxygen <=> Oleoyl-CoA + NADP+ + 2 H2O (R12048, EC 1.14.19.-). Catalysed by NADPH-dependent stearoyl-CoA 9-desaturase: FIV34_09535; stearoyl-CoA 9-desaturase NADPH oxidoreductase: FIV34_09540.
* Palmitoyl-CoA => Palmitoleoyl-CoA. Palmitoyl-CoA + 2 Ferrocytochrome b5 + Oxygen + 2 H+ <=> Palmitoleoyl-CoA + 2 Ferricytochrome b5 + 2 H2O (R12173, EC 1.14.19.1). Catalysed by stearoyl-CoA desaturase (Delta-9 desaturase): FIV34_01890, FIV34_08695.

This pathway is Biosynthesis of unsaturated fatty acids - Luteibacter pinisoli.
KEGG pathway lpy01040
Class: Metabolism > Lipid metabolism
